DUMP biosynthesis in Cellulophaga algicola DSM 14237

Class: Pyrimidine metabolism. Proteins placed by automatic annotation (unreviewed entries).

Sub-pathway: dUMP from dCTP (dUTP route)
Step 2 of 2: dUTP diphosphatase (EC 3.6.1.23). Genes: dut (Celal_1533, E6XAE5)
  dUTP + H2O = dUMP + diphosphate + H(+) [RHEA:10248]
